One subsystem of Path2Models BMID000000141973, a genome-scale metabolic model of Rickettsia parkeri (strain Portsmouth): 15 reactions and 17 genes.
The model assigns no subsystems; reactions are grouped by the KEGG pathway of their KEGG reaction, so a group may be only a fragment of its pathway. Arrows are two-way because the pipeline did not curate directions.

1. Acetyl-CoA:acetyl-CoA C-acetyltransferase, EC 2.3.1.16, 2.3.1.9
   CoA + acetoacetyl-CoA(4-) ⇌ 2 acetyl-CoA(4-)  (intracellular)
   Genes: MC1_06330

2. acetyl-CoA:enzyme N6-(dihydrolipoyl)lysine S-acetyltransferase, EC 2.3.1.12
   dihydrolipoylprotein + acetyl-CoA(4-) ⇌ CoA + [Dihydrolipoyllysine-residue acetyltransferase] S-acetyldihydrolipoyllysine  (intracellular)
   Genes: MC1_03885 or MC1_01935 or MC1_01940 or MC1_04350 or MC1_06830

3. R03270, EC 1.2.4.1
   H(+) + [Dihydrolipoyllysine-residue acetyltransferase] S-acetyldihydrolipoyllysine + Thiamine diphosphate ⇌ 2-Hydroxyethyl-ThPP + Enzyme N6-(lipoyl)lysine  (intracellular)
   Genes: MC1_01935 or MC1_01940 or MC1_03885 or MC1_04350 or MC1_06830

4. pyruvate:thiamin diphosphate acetaldehydetransferase (decarboxylating), EC 1.2.4.1, 2.2.1.6, 4.1.1.1
   H(+) + H(+) + pyruvate + Thiamine diphosphate ⇌ CO(2) + 2-Hydroxyethyl-ThPP  (intracellular)
   Genes: MC1_01935 or MC1_01940 or MC1_03885 or MC1_04350 or MC1_06830

5. (S)-Malate:NADP+ oxidoreductase(oxaloacetate-decarboxylating), EC 1.1.1.38, 1.1.1.39, 1.1.1.40, 4.1.1.3
   CO(2) + pyruvate + NADPH ⇌ NADP(+) + (S)-malate  (intracellular)
   Genes: MC1_02870

6. (S)-malate hydro-lyase (fumarate-forming), EC 4.2.1.2
   H2O + fumarate(2-) ⇌ (S)-malate  (intracellular)
   Genes: MC1_05650

7. (S)-malate:NAD+ oxidoreductase, EC 1.1.1.299, 1.1.1.37, 1.1.1.38
   H(+) + NADH(2-) + oxaloacetate ⇌ NAD(+) + (S)-malate  (intracellular)
   Genes: MC1_02935

8. (S)-malate:NAD+ oxidoreductase (decarboxylating), EC 1.1.1.38, 1.1.1.39, 1.1.1.40, 4.1.1.3
   NAD(+) + (S)-malate ⇌ NADH(2-) + CO(2) + pyruvate  (intracellular)
   Genes: MC1_02870

9. pyruvate:ferredoxin 2-oxidoreductase (CoA-acetylating), EC 1.2.7.-, 1.2.7.1
   H(+) + CO(2) + reduced ferredoxin + acetyl-CoA(4-) ⇌ CoA + oxidized ferredoxin + pyruvate  (intracellular)
   Genes: MC1_01935 or MC1_01940 or MC1_03885 or MC1_04350 or MC1_06830

10. ATP:pyruvate,phosphate phosphotransferase, EC 2.7.9.1
   pyruvate + ATP + phosphate ⇌ H(+) + diphosphate(3-) + AMP + phosphoenolpyruvate  (intracellular)
   Genes: MC1_03790

11. ATP:pyruvate 2-O-phosphotransferase, EC 2.7.1.40
   pyruvate + ATP ⇌ H(+) + ADP + phosphoenolpyruvate  (intracellular)
   Genes: MC1_00505

12. Acetyl-CoA:formate C-acetyltransferase, EC 1.97.1.4, 2.3.1.54
   CoA + pyruvate ⇌ acetyl-CoA(4-) + formate  (intracellular)
   Genes: MC1_01935 or MC1_01940 or MC1_03885 or MC1_04350 or MC1_06830

13. enzyme N6-(dihydrolipoyl)lysine:NAD+ oxidoreductase, EC 1.8.1.4
   H(+) + NADH(2-) + Enzyme N6-(lipoyl)lysine ⇌ dihydrolipoylprotein + NAD(+)  (intracellular)
   Genes: MC1_04350 or MC1_06830 or MC1_01285 or MC1_01290 or MC1_01935 or MC1_01940 or MC1_03885

14. (S)-malate:NADP+ oxidoreductase, EC 1.1.1.299, 1.1.1.82
   H(+) + oxaloacetate + NADPH ⇌ NADP(+) + (S)-malate  (intracellular)
   Genes: MC1_02935

15. Succinate:ubiquinone oxidoreductase, EC 1.3.5.1
   succinate(2-) + Ubiquinone ⇌ Ubiquinol + fumarate(2-)  (intracellular)
   Genes: MC1_00430 or MC1_00945 or MC1_00955 or MC1_00960

Genes: MC1_01935, MC1_01940, MC1_03885, MC1_04350, MC1_06830, MC1_01285, MC1_01290, MC1_05650, MC1_02935, MC1_06330, MC1_03790, MC1_02870, MC1_00505, MC1_00430, MC1_00945, MC1_00955, MC1_00960

Subsystem: Pyruvate metabolism